TRIUR3_12142 targets
Triticum urartu, PlantRegMap

Method: promoter scan with the factor's binding motif, no further support

Genes with the motif in their promoter (370):
TRIUR3_24248, TRIUR3_10031, TRIUR3_22687, TRIUR3_24083, TRIUR3_20933, TRIUR3_29060, TRIUR3_13778, TRIUR3_07243, EPlTURG00000001118, TRIUR3_20601, TRIUR3_21855, TRIUR3_33734, TRIUR3_32356, EPlTURG00000000194, TRIUR3_12466, TRIUR3_16759, TRIUR3_16281, TRIUR3_35063, TRIUR3_14936, TRIUR3_03671, EPlTURG00000000648, TRIUR3_05723, TRIUR3_21920, TRIUR3_25690, TRIUR3_04603,
TRIUR3_12962, TRIUR3_18256, TRIUR3_20641, TRIUR3_21209, TRIUR3_27465, TRIUR3_26472, TRIUR3_35103, EPlTURG00000000704, EPlTURG00000001562, TRIUR3_25512, TRIUR3_33842, EPlTURG00000002198, EPlTURG00000001998, TRIUR3_33244, EPlTURG00000002443, TRIUR3_02975, TRIUR3_09592, TRIUR3_05283, TRIUR3_09191, TRIUR3_03233, TRIUR3_23547, TRIUR3_32573, EPlTURG00000001913, TRIUR3_08510, TRIUR3_14022,
TRIUR3_32700, TRIUR3_06940, TRIUR3_15157, TRIUR3_23788, TRIUR3_01717, TRIUR3_18050, TRIUR3_28190, TRIUR3_15525, TRIUR3_12058, TRIUR3_03608, TRIUR3_03056, EPlTURG00000001890, TRIUR3_25734, TRIUR3_17354, TRIUR3_21977, EPlTURG00000000407, EPlTURG00000001387, TRIUR3_13438, TRIUR3_21170, EPlTURG00000000674, TRIUR3_14994, TRIUR3_07360, TRIUR3_23340, EPlTURG00000001557, TRIUR3_06793,
TRIUR3_16784, EPlTURG00000002407, TRIUR3_10258, TRIUR3_17698, TRIUR3_10092, TRIUR3_20159, TRIUR3_33332, TRIUR3_02039, EPlTURG00000002114, TRIUR3_12857, TRIUR3_08247, TRIUR3_33534, TRIUR3_26435, TRIUR3_34144, TRIUR3_00541, TRIUR3_29138, TRIUR3_28547, TRIUR3_11573, TRIUR3_26481, TRIUR3_16304, TRIUR3_15110, TRIUR3_20354, TRIUR3_35432, EPlTURG00000001639, TRIUR3_14844,
EPlTURG00000000844, EPlTURG00000001696, TRIUR3_23198, TRIUR3_01077, EPlTURG00000002571, TRIUR3_21017, TRIUR3_30947, EPlTURG00000000089, TRIUR3_15123, TRIUR3_11770, TRIUR3_33601, EPlTURG00000001446, TRIUR3_24447, TRIUR3_23739, TRIUR3_11934, EPlTURG00000000373, TRIUR3_32726, TRIUR3_17461, TRIUR3_19299, TRIUR3_18375, EPlTURG00000000657, TRIUR3_24026, TRIUR3_35115, EPlTURG00000001342, TRIUR3_22109,
TRIUR3_26926, TRIUR3_35238, TRIUR3_01366, TRIUR3_07082, TRIUR3_14475, TRIUR3_28350, TRIUR3_19015, TRIUR3_13047, TRIUR3_20626, TRIUR3_22728, TRIUR3_15910, TRIUR3_04670, TRIUR3_31306, EPlTURG00000002334, EPlTURG00000001597, TRIUR3_00320, TRIUR3_11338, TRIUR3_00586, TRIUR3_12011, TRIUR3_28355, TRIUR3_00509, EPlTURG00000000003, EPlTURG00000001109, TRIUR3_03589, TRIUR3_03357,
TRIUR3_03746, TRIUR3_19251, TRIUR3_31992, TRIUR3_30065, TRIUR3_06092, TRIUR3_31183, TRIUR3_07365, TRIUR3_32861, TRIUR3_15012, TRIUR3_30877, TRIUR3_04199, TRIUR3_03184, TRIUR3_20685, TRIUR3_20451, TRIUR3_03971, TRIUR3_05028, TRIUR3_22511, TRIUR3_25456, TRIUR3_09002, TRIUR3_26660, TRIUR3_12462, EPlTURG00000000282, TRIUR3_28470, EPlTURG00000001764, TRIUR3_28568,
TRIUR3_26496, TRIUR3_16700, TRIUR3_19197, TRIUR3_35096, TRIUR3_16300, TRIUR3_06873, TRIUR3_31858, TRIUR3_15446, TRIUR3_19731, TRIUR3_22819, TRIUR3_10153, EPlTURG00000002222, TRIUR3_33615, TRIUR3_05728, TRIUR3_20991, TRIUR3_01448, TRIUR3_10944, TRIUR3_18746, TRIUR3_27086, EPlTURG00000000535, TRIUR3_10996, TRIUR3_29591, EPlTURG00000000802, TRIUR3_14368, TRIUR3_28664,
TRIUR3_10635, TRIUR3_17798, TRIUR3_15627, TRIUR3_30634, EPlTURG00000001164, EPlTURG00000001036, TRIUR3_32298, EPlTURG00000001226, TRIUR3_31938, TRIUR3_05170, EPlTURG00000000557, TRIUR3_19249, TRIUR3_19867, EPlTURG00000000945, TRIUR3_09293, TRIUR3_12203, TRIUR3_16465, TRIUR3_19971, TRIUR3_14700, TRIUR3_10496, TRIUR3_20983, TRIUR3_28230, TRIUR3_05153, TRIUR3_23719, TRIUR3_27515,
TRIUR3_19084, TRIUR3_11677, EPlTURG00000001403, TRIUR3_19312, TRIUR3_20452, EPlTURG00000000002, TRIUR3_09427, TRIUR3_01965, TRIUR3_35308, TRIUR3_27534, EPlTURG00000001875, EPlTURG00000001580, TRIUR3_02504, EPlTURG00000000680, TRIUR3_10617, TRIUR3_28534, EPlTURG00000000962, TRIUR3_13318, TRIUR3_02353, TRIUR3_01810, TRIUR3_15887, TRIUR3_22933, TRIUR3_28154, TRIUR3_07470, TRIUR3_23444,
TRIUR3_03610, EPlTURG00000002001, TRIUR3_04162, TRIUR3_04639, TRIUR3_18462, TRIUR3_03329, TRIUR3_21389, TRIUR3_20040, TRIUR3_34993, TRIUR3_18409, TRIUR3_05513, TRIUR3_20476, TRIUR3_05216, TRIUR3_10937, TRIUR3_18517, TRIUR3_28064, EPlTURG00000002005, TRIUR3_02449, TRIUR3_04669, TRIUR3_33920, EPlTURG00000002271, TRIUR3_12422, TRIUR3_15085, TRIUR3_17590, TRIUR3_16626,
TRIUR3_27464, TRIUR3_02853, TRIUR3_06637, TRIUR3_31910, TRIUR3_32181, TRIUR3_29700, TRIUR3_18611, TRIUR3_33177, TRIUR3_09642, TRIUR3_18824, EPlTURG00000000591, TRIUR3_16167, TRIUR3_05750, TRIUR3_19120, TRIUR3_29446, TRIUR3_21786, TRIUR3_24594, TRIUR3_15651, EPlTURG00000000367, TRIUR3_31970, TRIUR3_26507, TRIUR3_00871, TRIUR3_17371, TRIUR3_34546, EPlTURG00000001102,
EPlTURG00000000232, TRIUR3_12364, EPlTURG00000001641, TRIUR3_06348, TRIUR3_12817, TRIUR3_20693, TRIUR3_00827, EPlTURG00000000261, TRIUR3_04827, TRIUR3_21179, TRIUR3_17487, EPlTURG00000000350, TRIUR3_03889, TRIUR3_31390, TRIUR3_09529, TRIUR3_13666, TRIUR3_13424, EPlTURG00000000499, TRIUR3_26301, TRIUR3_14937, EPlTURG00000000177, TRIUR3_20404, EPlTURG00000001839, TRIUR3_00826, TRIUR3_17417,
TRIUR3_32737, EPlTURG00000000432, TRIUR3_11641, TRIUR3_28882, TRIUR3_15708, TRIUR3_30240, EPlTURG00000000045, TRIUR3_08141, TRIUR3_26917, TRIUR3_22277, EPlTURG00000001241, EPlTURG00000001475, TRIUR3_10652, EPlTURG00000000371, TRIUR3_21858, EPlTURG00000002125, TRIUR3_17692, TRIUR3_10127, TRIUR3_22870, TRIUR3_04636, TRIUR3_27860, TRIUR3_31927, TRIUR3_00834, TRIUR3_07039, EPlTURG00000001234,
EPlTURG00000002481, TRIUR3_12734, TRIUR3_22645, TRIUR3_29514, EPlTURG00000002497, TRIUR3_17345, EPlTURG00000001729, TRIUR3_33371, EPlTURG00000001358, TRIUR3_19322, TRIUR3_29562, TRIUR3_08436, TRIUR3_14524, TRIUR3_22044, EPlTURG00000000881, EPlTURG00000000605, TRIUR3_09690, TRIUR3_32533, EPlTURG00000000255, TRIUR3_33586
